EMBL GEMs Bacillus gottheilii FJAT 2394: Purine and Pyrimidine Biosynthesis
Organism: Bacillus gottheilii FJAT 2394
18 reactions and 19 genes.
The model file names no subsystems; reactions are grouped by the subsystem or pathway that their identifiers have in BiGG, VMH, KEGG or MetaCyc, so a group may be only a fragment of its pathway.

reaction | equation | compartment | EC | gene rule | PMID
ASPCT: Aspartate carbamoyltransferase | L-Aspartate + Carbamoyl phosphate => N-Carbamoyl-L-aspartate + H+ + Phosphate | cytosol | 2.1.3.2 | WP_066446798.1 | -
DHORTS: Dihydroorotase | (S)-Dihydroorotate + H2O <=> N-Carbamoyl-L-aspartate + H+ | cytosol | 3.5.2.3 | WP_066444643.1 or WP_066446796.1 | -
CTPS2: CTP synthase (glutamine) | ATP + L-Glutamine + H2O + UTP => ADP + CTP + L-Glutamate + 2 H+ + Phosphate | cytosol | 6.3.4.2 | WP_066442292.1 | -
DHORDi: Dihydoorotic acid dehydrogenase  irreversible | (S)-Dihydroorotate + O2 => Hydrogen peroxide + Orotate | cytosol | 1.3.99.11 | WP_066446788.1 and WP_066446791.1 | -
ORPT: Orotate phosphoribosyltransferase | Orotidine 5'-phosphate + Diphosphate <=> Orotate + 5-Phospho-alpha-D-ribose 1-diphosphate | cytosol | 2.4.2.10 | WP_066446783.1 | -
GLUPRT: Glutamine phosphoribosyldiphosphate amidotransferase | L-Glutamine + H2O + 5-Phospho-alpha-D-ribose 1-diphosphate => L-Glutamate + Diphosphate + 5-Phospho-beta-D-ribosylamine | cytosol | 2.4.2.14 | WP_066450365.1 | -
PRAGSr: Phosphoribosylglycinamide synthase | ATP + Glycine + 5-Phospho-beta-D-ribosylamine <=> ADP + N1-(5-Phospho-D-ribosyl)glycinamide + H+ + Phosphate | cytosol | 6.3.4.13 | WP_066450354.1 | -
GARFT: Phosphoribosylglycinamide formyltransferase | 10-Formyltetrahydrofolate + N1-(5-Phospho-D-ribosyl)glycinamide <=> N2-Formyl-N1-(5-phospho-D-ribosyl)glycinamide + H+ + 5,6,7,8-Tetrahydrofolate | cytosol | 2.1.2.2 | WP_066450361.1 | -
AICART: Phosphoribosylaminoimidazolecarboxamide formyltransferase | 10-Formyltetrahydrofolate + 5-Amino-1-(5-Phospho-D-ribosyl)imidazole-4-carboxamide <=> 5-Formamido-1-(5-phospho-D-ribosyl)imidazole-4-carboxamide + 5,6,7,8-Tetrahydrofolate | cytosol | 2.1.2.3 | WP_066450359.1 | -
OMPDC: Orotidine-5'-phosphate decarboxylase | H+ + Orotidine 5'-phosphate => CO2 + UMP | cytosol | 4.1.1.23 | WP_066446786.1 | -
PRASCSi: Phosphoribosylaminoimidazolesuccinocarboxamide synthase | 5-amino-1-(5-phospho-D-ribosyl)imidazole-4-carboxylate + L-Aspartate + ATP => (S)-2-[5-Amino-1-(5-phospho-D-ribosyl)imidazole-4-carboxamido]succinate + ADP + H+ + Phosphate | cytosol | 6.3.2.6 | WP_066450381.1 | -
ADSL2r: Adenylosuccinate lyase | (S)-2-[5-Amino-1-(5-phospho-D-ribosyl)imidazole-4-carboxamido]succinate <=> 5-Amino-1-(5-Phospho-D-ribosyl)imidazole-4-carboxamide + Fumarate | cytosol | 4.3.2.2 | WP_066450383.1 | -
ADSL1r: Adenylsuccinate lyase | N6-(1,2-Dicarboxyethyl)-AMP <=> AMP + Fumarate | cytosol | 4.3.2.2 | WP_066450383.1 | -
ADSS: Adenylosuccinate synthase | L-Aspartate + GTP + IMP => N6-(1,2-Dicarboxyethyl)-AMP + GDP + 2 H+ + Phosphate | cytosol | 6.3.4.4 | WP_066441926.1 | -
GK2: Guanylate kinase  GMPdATP | DATP + GMP <=> DADP + GDP | cytosol | 2.7.4.8 | WP_066446765.1 | -
GMPR: GMP reductase | GMP + 2 H+ + NADPH => IMP + NADP+ + Ammonium | cytosol | 1.7.1.7 | WP_066442119.1 | -
IMPD: IMP dehydrogenase | H2O + IMP + NAD+ => H+ + NADH + Xanthosine 5'-phosphate | cytosol | 1.1.1.205 | WP_066441840.1 | -
GMPS2: GMP synthase | ATP + L-Glutamine + H2O + Xanthosine 5'-phosphate => AMP + L-Glutamate + GMP + 2 H+ + Diphosphate | cytosol | 6.3.5.2 | WP_066450414.1 | -

Genes: WP_066450383.1, WP_066441926.1, WP_066450359.1, WP_066446798.1, WP_066442292.1, WP_066446788.1, WP_066446791.1, WP_066444643.1, WP_066446796.1, WP_066450361.1, WP_066446765.1, WP_066450365.1, WP_066442119.1, WP_066450414.1, WP_066441840.1, WP_066446786.1, WP_066446783.1, WP_066450354.1, WP_066450381.1